A KEGG organism pathway
Organism: Colius striatus (speckled mousebird) (Eukaryotes > Animals > Birds > other Telluraves)
Derived from the reference map by orthology, which does not show that the pathway is active here.

Reactions:
  Phosphatidylcholine => Linoleate. Phosphatidylcholine + H2O <=> 1-Acyl-sn-glycero-3-phosphocholine + Linoleate (R07064, EC 3.1.1.4). Catalysed by secretory phospholipase A2: PLA2G12A (104553179), PLA2G1B (104560860), PLA2G12B (104561809), 104563470, 104563472, PLA2G10 (104563477); cytosolic phospholipase A2: PLA2G4B (104553590), 104553652, 104553653, 104553654, PLA2G4A (104558393), PLA2G4F (104558844), 104562915, 104562916, 104562917; calcium-independent phospholipase A2: PLA2G6 (104563526).
  Linoleate => 9(10)-EpOME. Linoleate + Oxygen + NADPH + H+ <=> 9(10)-EpOME + NADP+ + H2O (R07055, EC 1.14.14.1). Catalysed by cytochrome P450 family 2 subfamily C: 104561375; cytochrome P450 family 2 subfamily J: 104561860, 104561861; cytochrome P450 family 3 subfamily A: 104563857, 104563859.
  Linoleate => 12(13)-EpOME. Linoleate + Oxygen + NADPH + H+ <=> 12(13)-EpOME + NADP+ + H2O (R07056, EC 1.14.14.1). Catalysed by cytochrome P450 family 2 subfamily C: 104561375; cytochrome P450 family 2 subfamily J: 104561860, 104561861; cytochrome P450 family 3 subfamily A: 104563857, 104563859.

The pathway described above: Linoleic acid metabolism - Colius striatus (speckled mousebird)
KEGG pathway csti00591
Class: Metabolism > Lipid metabolism
